Organism: Vanilla planifolia
Source: MapMan bin assignment (PLAZA 5.0)

Genes assigned to this bin (3):
- HPP92_016375
- HPP92_004237
- HPP92_004259

MapMan bin: Solute transport > primary active transport > V-type ATPase complex > peripheral V1 subcomplex > subunit D
Identifier: 24.1.1.2.4
Parent bin: Solute transport > primary active transport > V-type ATPase complex > peripheral V1 subcomplex
